Organism: Saccharothrix carnea. Proteins placed by automatic annotation (unreviewed entries).

Sub-pathway: UMP from uracil
Step 1 of 1: uracil phosphoribosyltransferase (EC 2.4.2.9). Genes: B0I31_10698 (A0A2P8I7X3)
  UMP + diphosphate = 5-phospho-alpha-D-ribose 1-diphosphate + uracil [RHEA:13017]

Pathway: UMP biosynthesis via salvage pathway (pyrimidine metabolism) in Saccharothrix carnea.
